# Protein homeostasis > proteolysis > metallopeptidase activities > M48 families > zinc metalloprotease (STE24)

Organism: Ceratophyllum demersum
Source: MapMan bin assignment (PLAZA 5.0)

Genes assigned to this bin (2):
- CDE09G0314
- CDE11G0931

Identifier: 19.4.5.5.2
Parent bin: Protein homeostasis > proteolysis > metallopeptidase activities > M48 families
